A KEGG organism pathway
Organism: Vibrio harveyi (Prokaryotes > Bacteria > other Gammaproteobacteria > Vibrio)
Derived from the reference map by orthology, which does not show that the pathway is active here.

Reactions
  Acetyl-CoA <=> Acetoacetyl-CoA. 2 Acetyl-CoA <=> CoA + Acetoacetyl-CoA (R00238, EC 2.3.1.9). Catalysed by acetyl-CoA C-acetyltransferase: AL538_22640, AL538_23665, AL538_18445.
  (S)-3-Hydroxy-3-methylglutaryl-CoA => Acetoacetate + Acetyl-CoA. (S)-3-Hydroxy-3-methylglutaryl-CoA <=> Acetyl-CoA + Acetoacetate (R01360, EC 4.1.3.4). Catalysed by hydroxymethylglutaryl-CoA lyase: AL538_23640.
  Succinate semialdehyde => Succinate. Succinate semialdehyde + NAD+ + H2O <=> Succinate + NADH + H+ (R00713, EC 1.2.1.16). Catalysed by succinate-semialdehyde dehydrogenase / glutarate-semialdehyde dehydrogenase: gabD (AL538_07130).
  Succinate semialdehyde => Succinate. Succinate semialdehyde + NADP+ + H2O <=> Succinate + NADPH + H+ (R00714, EC 1.2.1.16, 1.2.1.79). Catalysed by succinate-semialdehyde dehydrogenase / glutarate-semialdehyde dehydrogenase: gabD.
  Acetoacetyl-CoA <=> Acetoacetate. Acetoacetyl-CoA + Acetate <=> Acetoacetate + Acetyl-CoA (R01359, EC 2.8.3.8). Catalysed by acetate CoA/acetoacetate CoA-transferase alpha subunit: AL538_18450; acetate CoA/acetoacetate CoA-transferase beta subunit: AL538_18455.
  Acetoacetate => Acetoacetyl-CoA. ATP + Acetoacetate + CoA <=> AMP + Diphosphate + Acetoacetyl-CoA (R01357, EC 6.2.1.16). Catalysed by acetoacetyl-CoA synthetase: AL538_22950.
  Succinate <=> Fumarate. Quinone + Succinate <=> Hydroquinone + Fumarate (R02164, EC 1.3.5.1). Catalysed by succinate dehydrogenase flavoprotein subunit: AL538_13750; succinate dehydrogenase iron-sulfur subunit: sdhB (AL538_13755); succinate dehydrogenase cytochrome b subunit: AL538_13740; succinate dehydrogenase membrane anchor subunit: sdhD (AL538_13745); succinate dehydrogenase flavoprotein subunit: frdA (AL538_08265); succinate dehydrogenase iron-sulfur subunit: AL538_08270; succinate dehydrogenase subunit C: AL538_08275; succinate dehydrogenase subunit D: AL538_08280.
  Pyruvate => Acetyl-CoA. Acetyl-CoA + Formate <=> CoA + Pyruvate (R00212, EC 2.3.1.54). Catalysed by formate C-acetyltransferase: pflB (AL538_14660), pflB (AL538_04140).
  Pyruvate => (S)-2-Acetolactate. (S)-2-Acetolactate + CO2 <=> 2 Pyruvate (R00226, EC 2.2.1.6). Catalysed by acetolactate synthase I/II/III large subunit: AL538_09535, AL538_11270; acetolactate synthase I/III small subunit: AL538_11275; acetolactate synthase II small subunit: AL538_09540.
  Butanal => Butanoyl-CoA. Butanal + CoA + NAD+ <=> Butanoyl-CoA + NADH + H+ (R01172, EC 1.2.1.10). Catalysed by acetaldehyde dehydrogenase / alcohol dehydrogenase: AL538_04550.
  Crotonoyl-CoA => Butanoyl-CoA. Butanoyl-CoA + NAD+ <=> Crotonoyl-CoA + NADH + H+ (R01171, EC 1.3.1.44). Catalysed by enoyl-[acyl-carrier protein] reductase / trans-2-enoyl-CoA reductase (NAD+): AL538_24200, AL538_16270.
  Butanoyl-CoA <=> Butanoic acid. Butanoyl-CoA + Acetate <=> Butanoic acid + Acetyl-CoA (R01179, EC 2.8.3.8). Catalysed by acetate CoA/acetoacetate CoA-transferase alpha subunit: AL538_18450; acetate CoA/acetoacetate CoA-transferase beta subunit: AL538_18455.
  Crotonoyl-CoA <=> (S)-3-Hydroxybutanoyl-CoA. (S)-3-Hydroxybutanoyl-CoA <=> Crotonoyl-CoA + H2O (R03026, EC 4.2.1.17). Catalysed by 3-hydroxyacyl-CoA dehydrogenase / enoyl-CoA hydratase / 3-hydroxybutyryl-CoA epimerase: AL538_04905; 3-hydroxyacyl-CoA dehydrogenase / enoyl-CoA hydratase / 3-hydroxybutyryl-CoA epimerase / enoyl-CoA isomerase: fadB (AL538_09770).
  (S)-3-Hydroxybutanoyl-CoA <=> Acetoacetyl-CoA. (S)-3-Hydroxybutanoyl-CoA + NAD+ <=> Acetoacetyl-CoA + NADH + H+ (R01975, EC 1.1.1.35). Catalysed by 3-hydroxyacyl-CoA dehydrogenase / enoyl-CoA hydratase / 3-hydroxybutyryl-CoA epimerase: AL538_04905; 3-hydroxyacyl-CoA dehydrogenase / enoyl-CoA hydratase / 3-hydroxybutyryl-CoA epimerase / enoyl-CoA isomerase: fadB.
  (S)-3-Hydroxybutanoyl-CoA <=> (R)-3-Hydroxybutanoyl-CoA (R03276, EC 5.1.2.3). Catalysed by 3-hydroxyacyl-CoA dehydrogenase / enoyl-CoA hydratase / 3-hydroxybutyryl-CoA epimerase: AL538_04905; 3-hydroxyacyl-CoA dehydrogenase / enoyl-CoA hydratase / 3-hydroxybutyryl-CoA epimerase / enoyl-CoA isomerase: fadB.
  (R)-3-Hydroxybutanoyl-CoA <=> Acetoacetyl-CoA. (R)-3-Hydroxybutanoyl-CoA + NADP+ <=> Acetoacetyl-CoA + NADPH + H+ (R01977, EC 1.1.1.36). Catalysed by acetoacetyl-CoA reductase: AL538_22635.
  (R)-3-Hydroxybutanoyl-CoA <=> Poly-beta-hydroxybutyrate. n (R)-3-Hydroxybutanoyl-CoA <=> Poly-beta-hydroxybutyrate + n CoA (R04254, EC 2.3.1.304). Catalysed by poly[(R)-3-hydroxyalkanoate] polymerase subunit PhaC: AL538_22650.
  Glutaconyl-1-CoA => Crotonoyl-CoA. Glutaconyl-1-CoA <=> Crotonoyl-CoA + CO2 (R03028, EC 1.3.8.6, 7.2.4.5). Catalysed by carboxybiotin decarboxylase: AL538_01550, AL538_06605.

Name of this pathway: Butanoate metabolism - Vibrio harveyi
KEGG pathway vhr00650
Class: Metabolism > Carbohydrate metabolism
